A KEGG organism pathway
Organism: Aciduricibacillus chroicocephali (Prokaryotes > Bacteria > Bacilli > Aciduricibacillus)
The steps and any description are KEGG's general ones. This genome's genes are matched to them by orthology.
Only part of this genome's gene assignments is listed here.

## Reaction sequence 1
1) Sulfate <=> Adenylyl sulfate. ATP + Sulfate <=> Diphosphate + Adenylyl sulfate (R00529, EC 2.7.7.4). Catalysed by sulfate adenylyltransferase: sat (QR721_02075).
2) Adenylyl sulfate => 3'-Phosphoadenylyl sulfate. ATP + Adenylyl sulfate <=> ADP + 3'-Phosphoadenylyl sulfate (R00509, EC 2.7.1.25). Catalysed by adenylylsulfate kinase: cysC (QR721_02055).
3) 3'-Phosphoadenylyl sulfate => Sulfite. Thioredoxin + 3'-Phosphoadenylyl sulfate <=> Thioredoxin disulfide + Sulfite + Adenosine 3',5'-bisphosphate (R02021, EC 1.8.4.8). Catalysed by phosphoadenosine phosphosulfate reductase: QR721_02060.
4) Sulfite <=> Hydrogen sulfide. Hydrogen sulfide + 3 NADP+ + 3 H2O <=> Sulfite + 3 NADPH + 3 H+ (R00858, EC 1.8.1.2). Catalysed by sulfite reductase (NADPH) flavoprotein alpha-component: QR721_02065; sulfite reductase (NADPH) hemoprotein beta-component: cysI (QR721_02070).

## Reaction sequence 2
1) L-Serine => O-Acetyl-L-serine. L-Serine + Acetyl-CoA <=> O-Acetyl-L-serine + CoA (R00586, EC 2.3.1.30). Catalysed by serine O-acetyltransferase: cysE (QR721_00600).
2) O-Acetyl-L-serine + Hydrogen sulfide => L-Cysteine. O-Acetyl-L-serine + Hydrogen sulfide <=> L-Cysteine + Acetate (R00897, EC 2.5.1.47). Catalysed by cysteine synthase: cysK (QR721_00400), cysK (QR721_06795).

## Further reactions
  3'-Phosphoadenylyl sulfate => Adenylyl sulfate. 3'-Phosphoadenylyl sulfate + H2O <=> Adenylyl sulfate + Orthophosphate (R00508, EC 3.1.3.7). Catalysed by bifunctional oligoribonuclease and PAP phosphatase NrnA: QR721_09010.
  O-Succinyl-L-homoserine + Hydrogen sulfide => Succinate + L-Homocysteine. O-Succinyl-L-homoserine + Hydrogen sulfide <=> L-Homocysteine + Succinate (R01288, EC 2.5.1.48). Catalysed by cystathionine gamma-synthase: QR721_02095.
  L-Homoserine => O-Succinyl-L-homoserine. Succinyl-CoA + L-Homoserine <=> CoA + O-Succinyl-L-homoserine (R01777, EC 2.3.1.46). Catalysed by homoserine O-succinyltransferase/O-acetyltransferase: metA (QR721_01875).
  Alkanesulfonate => Sulfite. Alkanesulfonate + Reduced FMN + Oxygen <=> Aldehyde + FMN + Sulfite + H2O (R07210, EC 1.14.14.5). Catalysed by FMN reductase: ssuE (QR721_09770), ssuE (QR721_10505); alkanesulfonate monooxygenase: ssuD (QR721_09750).
  Methanesulfonic acid => Sulfite. Methanesulfonic acid + Reduced FMN + Oxygen <=> FMN + Sulfite + H2O + Formaldehyde (R10206, EC 1.14.14.34, 1.14.14.5). Catalysed by FMN reductase: ssuE; alkanesulfonate monooxygenase: ssuD.

## Other genes on the map
  QR721_01085: sulfate ABC transporter ATP-binding protein [K02045; EC 7.3.2.3]
  cysT (QR721_01075): sulfate/thiosulfate transport system permease protein [K02046]
  QR721_09765: ABC transporter ATP-binding protein [K15555; EC 7.6.2.14]
  QR721_10310: ABC transporter ATP-binding protein [K15555; EC 7.6.2.14]

Name of this pathway: Sulfur metabolism - Aciduricibacillus chroicocephali
KEGG pathway achp00920
Class: Metabolism > Energy metabolism

Sulfur is an essential element for life and the metabolism of organic sulfur compounds plays an important role in the global sulfur cycle. Sulfur occurs in various oxidation states ranging from +6 in sulfate to -2 in sulfide (H2S). Sulfate reduction can occur in both an energy consuming assimilatory pathway and an energy producing dissimilatory pathway. The assimilatory pathway, which is found in a wide range of organisms, produces reduced sulfur compounds for the biosynthesis of S-containing amino acids and does not lead to direct excretion of sulfide. In the dissimilatory pathway, which is restricted to obligatory anaerobic bacterial and archaeal lineages, sulfate (or sulfur) is the terminal electron acceptor of the respiratory chain producing large quantities of inorganic sulfide. Both pathways start from the activation of sulfate by reaction with ATP to form adenylyl sulfate (APS). In the assimilatory pathway APS is converted to 3'-phosphoadenylyl sulfate (PAPS) and then reduced to sulfite, and sulfite is further reduced to sulfide by the assimilatory sulfite reductase. In the dissimilatory pathway APS is directly reduced to sulfite, and sulfite is further reduced to sulfide by the dissimilatory sulfite reductase. The capacity for oxidation of sulfur is quite widespread among bacteria and archaea, comprising phototrophs and chemolithoautotrophs. The SOX (sulfur-oxidation) system is a well-known sulfur oxidation pathway and is found in both photosynthetic and non-photosynthetic sulfur-oxidizing bacteria. Green sulfur bacteria and purple sulfur bacteria carry out anoxygenic photosynthesis with reduced sulfur compounds such as sulfide and elemental sulfur, as well as thiosulfate (in some species with the SOX system), as the electron donor for photoautotrophic growth. In some chemolithoautotrophic sulfur oxidizers (such as Thiobacillus denitrificans), it has been suggested that dissimilatory sulfur reduction enzymes operate in the reverse direction, forming a sulfur oxidation pathway from sulfite to APS and then to sulfate.

## Modules complete in this genome
  Cysteine biosynthesis, serine => cysteine (M00021)
  Assimilatory sulfate reduction, sulfate => H2S (M00176)
